Pathway: Base excision repair - Methylobacterium currus
KEGG pathway mee03410
Organism: Methylobacterium currus (Prokaryotes > Bacteria > Alphaproteobacteria > Methylobacterium)
Projected from a reference pathway through KEGG orthologs, so not all of it need apply to this organism.
Class: Genetic Information Processing > Replication and repair

Genes:
- DA075_10420: Fe-S cluster assembly protein HesB [K10773; EC 3.2.2.-, 4.2.99.18]
- nth (DA075_26925): endonuclease III [K10773; EC 3.2.2.-, 4.2.99.18]
- DA075_19830: uracil-DNA glycosylase [K03648; EC 3.2.2.27]
- mutY (DA075_13735): A/G-specific adenine glycosylase [K03575; EC 3.2.2.31]
- DA075_32515: bifunctional DNA-formamidopyrimidine glycosylase/DNA-(apurinic or apyrimidinic site) lyase [K10563; EC 3.2.2.23, 4.2.99.18]
- DA075_03845: DNA-3-methyladenine glycosylase 2 family protein [K01247; EC 3.2.2.21]
- DA075_26840: DNA-3-methyladenine glycosylase I [K01246; EC 3.2.2.20]
- DA075_04690: uracil-DNA glycosylase [K21929; EC 3.2.2.27]
- DA075_24775: uracil-DNA glycosylase [K21929; EC 3.2.2.27]
- DA075_32920: uracil-DNA glycosylase [K21929; EC 3.2.2.27]
- xth (DA075_05825): exodeoxyribonuclease III [K01142; EC 3.1.11.2]
- xth (DA075_28655): exodeoxyribonuclease III [K01142; EC 3.1.11.2]
- DA075_11505: DNA polymerase I [K02335; EC 2.7.7.7]
- recJ (DA075_14935): single-stranded-DNA-specific exonuclease RecJ [K07462; EC 3.1.-.-]
- DA075_23550: NAD-dependent DNA ligase LigA [K01972; EC 6.5.1.2]
